Pathway: Photosynthesis - Allocoleopsis franciscana
KEGG pathway mic00195
Organism: Allocoleopsis franciscana (Prokaryotes > Bacteria > Cyanobacteriota > Allocoleopsis)
The steps and any description are KEGG's general ones. This genome's genes are matched to them by orthology.
Class: Metabolism > Energy metabolism

## Reactions
* Plastoquinol + Oxidized plastocyanin => Plastoquinone + Reduced plastocyanin. Plastoquinol + 2 Oxidized plastocyanin + 2 H+ <=> Plastoquinone + 2 Reduced plastocyanin + 4 H+ (R03817, EC 7.1.1.6). Catalysed by cytochrome b6-f complex iron-sulfur subunit: Mic7113_5239, Mic7113_6086, Mic7113_3059.
* Plastoquinone + H2O => Plastoquinol + Oxygen. 2 H2O + 2 Plastoquinone + 4 hn <=> Oxygen + 2 Plastoquinol (R09503, EC 1.10.3.9). Catalysed by photosystem II P680 reaction center D1 protein: Mic7113_1458, Mic7113_6045, Mic7113_0389, Mic7113_4469, Mic7113_6509, Mic7113_4779; photosystem II P680 reaction center D2 protein: Mic7113_5487, Mic7113_5713.
* Reduced plastocyanin + Oxidized ferredoxin => Oxidized plastocyanin + Reduced ferredoxin. Reduced plastocyanin + Oxidized ferredoxin + hn <=> Oxidized plastocyanin + Reduced ferredoxin (R09542, EC 1.97.1.12). Catalysed by photosystem I P700 chlorophyll a apoprotein A1: Mic7113_0518; photosystem I P700 chlorophyll a apoprotein A2: Mic7113_0516; photosystem I iron-sulfur center: Mic7113_0807.

## Other genes on the map
* Mic7113_6184: photosystem II chlorophyll-binding protein CP47 [K02704]
* Mic7113_5714: photosystem II reaction center protein P6/CP43 [K02705]
* Mic7113_0075: cytochrome b559, alpha subunit [K02707]
* Mic7113_3826: hypothetical protein [K02707]
* Mic7113_0076: cytochrome b559, beta subunit [K02708]
* Mic7113_4255: Photosystem II 10 kDa phosphoprotein [K02709]
* Mic7113_4176: Photosystem II reaction centre I protein (PSII 4) [K02710]
* Mic7113_0078: PsbJ [K02711]
* Mic7113_1978: Photosystem II 4 kDa reaction centre component [K02712]
* Mic7113_0077: PsbL protein [K02713]
* Mic7113_6360: photosystem II reaction center protein PsbM [K02714]
* Mic7113_0086: Manganese-stabilising protein / photosystem II polypeptide [K02716]
* Mic7113_4171: PsbP [K02717]
* Mic7113_6185: Photosystem II reaction centre T protein [K02718]
* Mic7113_4590: Photosystem II 12 kDa extrinsic protein (PsbU) [K02719]
* Mic7113_3726: cytochrome c-550 [K02720]
* Mic7113_3727: photosystem II cytochrome PsbV2 [K02720]
* Mic7113_1919: Photosystem II reaction centre X protein (PsbX) [K02722]
* Mic7113_3759: Photosystem II protein Y (PsbY) [K02723]
* Mic7113_1884: photosystem II core protein PsbZ [K02724]
* Mic7113_1044: photosystem II protein Psb27 [K08902]
* Mic7113_0330: photosystem II reaction center protein Psb28 [K08903]
* Mic7113_2920: PsaD [K02692]
* Mic7113_3879: Photosystem I reaction centre subunit IV / PsaE [K02693]
* Mic7113_0744: Photosystem I reaction centre subunit III [K02694]
* Mic7113_5365: photosystem I reaction center subunit VIII [K02696]
* Mic7113_0743: Photosystem I reaction centre subunit IX / PsaJ [K02697]
* Mic7113_1128: photosystem I reaction center subunit PsaK [K02698]
* Mic7113_1129: photosystem I reaction center subunit PsaK [K02698]
* Mic7113_5366: Photosystem I reaction centre subunit XI [K02699]
* Mic7113_1984: photosystem I reaction center subunit XII [K02700]
* Mic7113_1470: PsaX family [K02702]
* Mic7113_5240: Apocytochrome F [K02634]
* Mic7113_2526: hypothetical protein [K02635]
* Mic7113_6032: cytochrome b subunit of the bc complex [K02635]
* Mic7113_6033: cytochrome b6/f complex subunit IV [K02637]
* Mic7113_4733: Cytochrome B6-F complex subunit 5 [K02640]
* Mic7113_0705: Cytochrome B6-F complex subunit VI (PetL) [K02642]
* Mic7113_5660: PetM family of cytochrome b6f complex subunit 7 [K02643]
* Mic7113_3728: plastocyanin [K02638]
* Mic7113_2286: ferredoxin, (2Fe-2S) [K02639]
* Mic7113_1536: ferredoxin, (2Fe-2S) [K02639]
* Mic7113_1279: ferredoxin, (2Fe-2S) [K02639]
* Mic7113_2962: ferredoxin, (2Fe-2S) [K02639]
* Mic7113_6507: ferredoxin, (2Fe-2S) [K02639]
* Mic7113_3249: ferredoxin, (2Fe-2S) [K02639]
* Mic7113_6165: sulfite reductase, alpha subunit (flavoprotein) [K02641; EC 1.18.1.2]
* Mic7113_3106: cytochrome c, mono- and diheme variants family [K08906]
* Mic7113_2748: ATP synthase, F1 epsilon subunit [K02114]
* Mic7113_2747: ATP synthase F1 subcomplex beta subunit [K02112; EC 7.1.2.2, 7.2.2.1]
* Mic7113_3241: ATP synthase F1 subcomplex gamma subunit [K02115]
* Mic7113_3242: ATP synthase F1 subcomplex alpha subunit [K02111; EC 7.1.2.2, 7.2.2.1]
* Mic7113_3243: ATP synthase, F1 delta subunit [K02113]
* Mic7113_3244: F0F1-type ATP synthase, beta subunit [K02109]
* Mic7113_3245: F0F1-type ATP synthase, beta subunit [K02109]
* Mic7113_3246: ATP synthase F0 subcomplex C subunit [K02110]
* Mic7113_3247: F0F1-type ATP synthase, alpha subunit [K02108]

## Modules complete in this genome
* F-type ATPase, prokaryotes and chloroplasts (M00157)
* Photosystem II (M00161)
* Photosystem I (M00163)
